Target: C22orf39
Organism: Homo sapiens
Evidence: text mining, prediction, high-throughput screens or automatic expansion of pathway diagrams; not curated as such by hand
Identifier: Q6P5X5
Protein name: Synaptic plasticity regulator PANTS

Text-mined or predicted regulation:
EGR1 (Early growth response protein 1) regulates transcription of C22orf39 [PAZAR, DoRothEA confidence D; PMID 20690147]
Transcription factors without a cited paper, each regulates transcription of C22orf39: BCL3, SETDB1 [ENCODE-proximal]; CEBPA, E2F4, ETS1, FOS, HNF4A, MITF, PRDM14, RUNX1, STAT1, ZNF263 [PAZAR, DoRothEA confidence D]; CEBPZ, IRF3 [ReMap, DoRothEA confidence D]